L-tryptophan biosynthesis in Marinobacter gudaonensis

Class: Amino-acid biosynthesis. Proteins placed by automatic annotation (unreviewed entries).

Sub-pathway: L-tryptophan from chorismate
Step 1 of 5: anthranilate synthase (EC 4.1.3.27). Genes: trpE (SAMN04488073_1710, A0A1I6GX29)
  chorismate + L-glutamine = anthranilate + pyruvate + L-glutamate + H(+) [RHEA:21732]
Step 2 of 5: anthranilate phosphoribosyltransferase (EC 2.4.2.18). Genes: trpD (SAMN04488073_1712, A0A1I6GXC3)
  N-(5-phospho-beta-D-ribosyl)anthranilate + diphosphate = 5-phospho-alpha-D-ribose 1-diphosphate + anthranilate [RHEA:11768]
Step 3 of 5: phosphoribosylanthranilate isomerase (EC 5.3.1.24). Genes: trpF (SAMN04488073_0453, A0A1I6GCD2)
  N-(5-phospho-beta-D-ribosyl)anthranilate = 1-(2-carboxyphenylamino)-1-deoxy-D-ribulose 5-phosphate [RHEA:21540]
Step 4 of 5: indole-3-glycerol-phosphate synthase (EC 4.1.1.48). Genes: trpC (SAMN04488073_1713, A0A1I6GX38)
  1-(2-carboxyphenylamino)-1-deoxy-D-ribulose 5-phosphate + H(+) = (1S,2R)-1-C-(indol-3-yl)glycerol 3-phosphate + CO2 + H2O [RHEA:23476]
Step 5 of 5: tryptophan synthase (EC 4.2.1.20). Genes: trpA (SAMN04488073_0451, A0A1I6GCC2), trpB (SAMN04488073_0452, A0A1I6GCE4)
  (1S,2R)-1-C-(indol-3-yl)glycerol 3-phosphate + L-serine = D-glyceraldehyde 3-phosphate + L-tryptophan + H2O [RHEA:10532]
